Protein glycosylation in Paecilomyces variotii

Class: Protein modification. Proteins placed by automatic annotation (unreviewed entries).

Member: UDP-N-acetylglucosamine--dolichyl-phosphate N-acetylglucosaminephosphotransferase (EC 2.7.8.15). Genes: C8Q69DRAFT_432386 (A0A443HV24)
  a di-trans,poly-cis-dolichyl phosphate + UDP-N-acetyl-alpha-D-glucosamine = an N-acetyl-alpha-D-glucosaminyl-diphospho-di-trans,poly-cis-dolichol + UMP [RHEA:13289]
Member: dolichyldiphosphatase (EC 3.6.1.43). Genes: C8Q69DRAFT_476884 (A0A443HMB5)
  a di-trans,poly-cis-dolichyl diphosphate + H2O = a di-trans,poly-cis-dolichyl phosphate + phosphate + H(+) [RHEA:14385]
Member: dolichyl-phosphate-mannose--protein mannosyltransferase (EC 2.4.1.109). Genes: C8Q69DRAFT_281219 (A0A443HTI0)
  a di-trans,poly-cis-dolichyl beta-D-mannosyl phosphate + L-seryl-[protein] = 3-O-(alpha-D-mannosyl)-L-seryl-[protein] + a di-trans,poly-cis-dolichyl phosphate + H(+) [RHEA:17377]
  a di-trans,poly-cis-dolichyl beta-D-mannosyl phosphate + L-threonyl-[protein] = 3-O-(alpha-D-mannosyl)-L-threonyl-[protein] + a di-trans,poly-cis-dolichyl phosphate + H(+) [RHEA:53396]
Member: dolichyl-phosphate beta-D-mannosyltransferase (EC 2.4.1.83). Genes: C8Q69DRAFT_395020 (A0A443I5I9)
  a di-trans,poly-cis-dolichyl phosphate + GDP-alpha-D-mannose = a di-trans,poly-cis-dolichyl beta-D-mannosyl phosphate + GDP [RHEA:21184]
Member: dolichyl-diphosphooligosaccharide--protein glycotransferase (EC 2.4.99.18). Genes: C8Q69DRAFT_486012 (A0A443HZJ9)
  a di-trans,poly-cis-dolichyl diphosphooligosaccharide + L-asparaginyl-[protein] = N(4)-(oligosaccharide-(1->4)-N-acetyl-beta-D-glucosaminyl-(1->4)-N-acetyl-beta-D-glucosaminyl)-L-asparaginyl-[protein] + a di-trans,poly-cis-dolichyl diphosphate + H(+) [RHEA:22980]
Member: GDP-Man:Man2GlcNAc2-PP-dolichol alpha-1,6-mannosyltransferase (EC 2.4.1.257); GDP-Man:Man1GlcNAc2-PP-dolichol alpha-1,3-mannosyltransferase (EC 2.4.1.132). Genes: C8Q69DRAFT_484716 (A0A443I7N9)
  an alpha-D-Man-(1->3)-beta-D-Man-(1->4)-beta-D-GlcNAc-(1->4)-alpha-D-GlcNAc-diphospho-di-trans,poly-cis-dolichol + GDP-alpha-D-mannose = an alpha-D-Man-(1->3)-[alpha-D-Man-(1->6)]-beta-D-Man-(1->4)-beta-D-GlcNAc-(1->4)-alpha-D-GlcNAc-diphospho-di-trans,poly-cis-dolichol + GDP + H(+) [RHEA:29519]
  a beta-D-Man-(1->4)-beta-D-GlcNAc-(1->4)-alpha-D-GlcNAc-diphospho-di-trans,poly-cis-dolichol + GDP-alpha-D-mannose = an alpha-D-Man-(1->3)-beta-D-Man-(1->4)-beta-D-GlcNAc-(1->4)-alpha-D-GlcNAc-diphospho-di-trans,poly-cis-dolichol + GDP + H(+) [RHEA:29515]
Member: GDP-Man:Man3GlcNAc2-PP-dolichol alpha-1,2-mannosyltransferase (EC 2.4.1.131). Genes: C8Q69DRAFT_136565 (A0A443I066)
  an alpha-D-Man-(1->3)-[alpha-D-Man-(1->6)]-beta-D-Man-(1->4)-beta-D-GlcNAc-(1->4)-alpha-D-GlcNAc-diphospho-di-trans,poly-cis-dolichol + 2 GDP-alpha-D-mannose = an alpha-D-Man-(1->2)-alpha-D-Man-(1->2)-alpha-D-Man-(1->3)-[alpha-D-Man-(1->6)]-beta-D-Man-(1->4)-beta-D-GlcNAc-(1->4)-alpha-D-GlcNAc-diphospho-di-trans,poly-cis-dolichol + 2 GDP + 2 H(+) [RHEA:29523]
Member: dolichyl-P-Man:Man5GlcNAc2-PP-dolichol alpha-1,3-mannosyltransferase (EC 2.4.1.258). Genes: C8Q69DRAFT_457469 (A0A443I1U6)
  an alpha-D-Man-(1->2)-alpha-D-Man-(1->2)-alpha-D-Man-(1->3)-[alpha-D-Man-(1->6)]-beta-D-Man-(1->4)-beta-D-GlcNAc-(1->4)-alpha-D-GlcNAc-diphospho-di-trans,poly-cis-dolichol + a di-trans,poly-cis-dolichyl beta-D-mannosyl phosphate = an alpha-D-Man-(1->2)-alpha-D-Man-(1->2)-alpha-D-Man-(1->3)-[alpha-D-Man-(1->3)-alpha-D-Man-(1->6)]-beta-D-Man-(1->4)-beta-D-GlcNAc-(1->4)-alpha-D-GlcNAc-diphospho-di-trans,poly-cis-dolichol + a di-trans,poly-cis-dolichyl phosphate + H(+) [RHEA:29527]
Member: dolichyl-P-Man:Man7GlcNAc2-PP-dolichol alpha-1,6-mannosyltransferase (EC 2.4.1.260). Genes: C8Q69DRAFT_509199 (A0A443HN49)
  an alpha-D-Man-(1->2)-alpha-D-Man-(1->2)-alpha-D-Man-(1->3)-[alpha-D-Man-(1->2)-alpha-D-Man-(1->3)-alpha-D-Man-(1->6)]-beta-D-Man-(1->4)-beta-D-GlcNAc-(1->4)-alpha-D-GlcNAc-diphospho-di-trans,poly-cis-dolichol + a di-trans,poly-cis-dolichyl beta-D-mannosyl phosphate = an alpha-D-Man-(1->2)-alpha-D-Man-(1->2)-alpha-D-Man-(1->3)-[alpha-D-Man-(1->2)-alpha-D-Man-(1->3)-[alpha-D-Man-(1->6)]-alpha-D-Man-(1->6)]-beta-D-Man-(1->4)-beta-D-GlcNAc-(1->4)-alpha-D-GlcNAc-diphospho-di-trans,poly-cis-dolichol + a di-trans,poly-cis-dolichyl phosphate + H(+) [RHEA:29535]
Member: dolichyl-P-Glc:Glc2Man9GlcNAc2-PP-dolichol alpha-1,2-glucosyltransferase (EC 2.4.1.256). Genes: C8Q69DRAFT_498390 (A0A443HUT7)
  an alpha-D-Glc-(1->3)-alpha-D-Glc-(1->3)-alpha-D-Man-(1->2)-alpha-D-Man-(1->2)-alpha-D-Man-(1->3)-[alpha-D-Man-(1->2)-alpha-D-Man-(1->3)-[alpha-D-Man-(1->2)-alpha-D-Man-(1->6)]-alpha-D-Man-(1->6)]-beta-D-Man-(1->4)-beta-D-GlcNAc-(1->4)-alpha-D-GlcNAc-diphospho-di-trans,poly-cis-dolichol + a di-trans,poly-cis-dolichyl beta-D-glucosyl phosphate = a alpha-D-Glc-(1->2)-alpha-D-Glc-(1->3)-alpha-D-Glc-(1->3)-alpha-D-Man-(1->2)-alpha-D-Man-(1->2)-alpha-D-Man-(1->3)-[alpha-D-Man-(1->2)-alpha-D-Man-(1->3)-[alpha-D-Man-(1->2)-alpha-D-Man-(1->6)]-alpha-D-Man-(1->6)]-beta-D-Man-(1->4)-beta-D-GlcNAc-(1->4)-alpha-D-GlcNAc-diphospho-di-trans,poly-cis-dolichol + a di-trans,poly-cis-dolichyl phosphate + H(+) [RHEA:29543]
Member: dolichyl-P-Glc:Glc1Man9GlcNAc2-PP-dolichol alpha-1,3-glucosyltransferase (EC 2.4.1.265). Genes: C8Q69DRAFT_404235 (A0A443HS32)
  an alpha-D-Glc-(1->3)-alpha-D-Man-(1->2)-alpha-D-Man-(1->2)-alpha-D-Man-(1->3)-[alpha-D-Man-(1->2)-alpha-D-Man-(1->3)-[alpha-D-Man-(1->2)-alpha-D-Man-(1->6)]-alpha-D-Man-(1->6)]-beta-D-Man-(1->4)-beta-D-GlcNAc-(1->4)-alpha-D-GlcNAc-diphospho-di-trans,poly-cis-dolichol + a di-trans,poly-cis-dolichyl beta-D-glucosyl phosphate = an alpha-D-Glc-(1->3)-alpha-D-Glc-(1->3)-alpha-D-Man-(1->2)-alpha-D-Man-(1->2)-alpha-D-Man-(1->3)-[alpha-D-Man-(1->2)-alpha-D-Man-(1->3)-[alpha-D-Man-(1->2)-alpha-D-Man-(1->6)]-alpha-D-Man-(1->6)]-beta-D-Man-(1->4)-beta-D-GlcNAc-(1->4)-alpha-D-GlcNAc-diphospho-di-trans,poly-cis-dolichol + a di-trans,poly-cis-dolichyl phosphate + H(+) [RHEA:31307]
Member: ditrans,polycis-polyprenyl diphosphate synthase [(2E,6E)-farnesyl diphosphate specific] (EC 2.5.1.87). Genes: C8Q69DRAFT_494843 (A0A443I5W5)
  n isopentenyl diphosphate + (2E,6E)-farnesyl diphosphate = a di-trans,poly-cis-polyprenyl diphosphate + n diphosphate [RHEA:53008]
Member: dolichyl-phosphate-mannose--protein mannosyltransferase (EC 2.4.1.109). Genes: C8Q69DRAFT_399348 (A0A443HZB6), C8Q69DRAFT_3536 (A0A443I4D4)
  a di-trans,poly-cis-dolichyl beta-D-mannosyl phosphate + L-threonyl-[protein] = 3-O-(alpha-D-mannosyl)-L-threonyl-[protein] + a di-trans,poly-cis-dolichyl phosphate + H(+) [RHEA:53396]
  a di-trans,poly-cis-dolichyl beta-D-mannosyl phosphate + L-seryl-[protein] = 3-O-(alpha-D-mannosyl)-L-seryl-[protein] + a di-trans,poly-cis-dolichyl phosphate + H(+) [RHEA:17377]
Member: mannosyl-oligosaccharide 1,2-alpha-mannosidase (EC 3.2.1.113). Genes: C8Q69DRAFT_510325 (A0A443HKD9), C8Q69DRAFT_485377 (A0A443I2M2)
  N(4)-(alpha-D-Man-(1->2)-alpha-D-Man-(1->2)-alpha-D-Man-(1->3)-[alpha-D-Man-(1->2)-alpha-D-Man-(1->3)-[alpha-D-Man-(1->2)-alpha-D-Man-(1->6)]-alpha-D-Man-(1->6)]-beta-D-Man-(1->4)-beta-D-GlcNAc-(1->4)-beta-D-GlcNAc)-L-asparaginyl-[protein] (N-glucan mannose isomer 9A1,2,3B1,2,3) + 4 H2O = N(4)-(alpha-D-Man-(1->3)-[alpha-D-Man-(1->3)-[alpha-D-Man-(1->6)]-alpha-D-Man-(1->6)]-beta-D-Man-(1->4)-beta-D-GlcNAc-(1->4)-beta-D-GlcNAc)-L-asparaginyl-[protein] (N-glucan mannose isomer 5A1,2) + 4 beta-D-mannose [RHEA:56008]
  N(4)-(alpha-D-Man-(1->2)-alpha-D-Man-(1->2)-alpha-D-Man-(1->3)-[alpha-D-Man-(1->3)-[alpha-D-Man-(1->2)-alpha-D-Man-(1->6)]-alpha-D-Man-(1->6)]-beta-D-Man-(1->4)-beta-D-GlcNAc-(1->4)-beta-D-GlcNAc)-L-asparaginyl-[protein] (N-glucan mannose isomer 8A1,2,3B1,3) + 3 H2O = N(4)-(alpha-D-Man-(1->3)-[alpha-D-Man-(1->3)-[alpha-D-Man-(1->6)]-alpha-D-Man-(1->6)]-beta-D-Man-(1->4)-beta-D-GlcNAc-(1->4)-beta-D-GlcNAc)-L-asparaginyl-[protein] (N-glucan mannose isomer 5A1,2) + 3 beta-D-mannose [RHEA:56028]
Member: polyprenal reductase (EC 1.3.1.94). Genes: C8Q69DRAFT_149327 (A0A443I133)
  a di-trans,poly-cis-dolichal + NADP(+) = a di-trans,poly-cis-polyprenal + NADPH + H(+) [RHEA:80727]
Other members. Genes: C8Q69DRAFT_483071 (A0A443HHR0), C8Q69DRAFT_481629 (A0A443HJ21), C8Q69DRAFT_423183 (A0A443HJT6), C8Q69DRAFT_509790 (A0A443HLI9), C8Q69DRAFT_89465 (A0A443HLP7), C8Q69DRAFT_472250 (A0A443HQ76), C8Q69DRAFT_322867 (A0A443HR81), C8Q69DRAFT_274518 (A0A443HSW4), C8Q69DRAFT_462195 (A0A443HYW0), C8Q69DRAFT_457512 (A0A443I1S6), C8Q69DRAFT_449735 (A0A443I4X6), C8Q69DRAFT_50722 (A0A443I7X9)
